Localization of the PINCH-ILK-PARVIN complex to focal adhesions

Organism: Canis familiaris
Source: Reactome R-CFA-446343

Inferred computationally, by protein orthology, from the curated human pathway; names of forms and residue numbers follow that pathway's proteins.

Parent pathway: Cell-extracellular matrix interactions

Evidence (PubMed): 12432066, 15246679

Steps (the source gives no order):

(1) PARVA associates with Paxillin
Inputs: PXN [plasma membrane] + PARVA [cytosol]
Outputs: PARVA:Paxillin [plasma membrane]
Where:
  PARVA:Paxillin = complex of PARVA, PXN
Evidence (PubMed): 18508764, 18940607

(2) ILK interacts with beta-1 integrin
Inputs: ITGB1 [plasma membrane] + ILK [cytosol]
Outputs: ILK:Integrin beta-1 [plasma membrane]
Where:
  ILK:Integrin beta-1 = complex of ITGB1, ILK
Evidence (PubMed): 8538749

Members (4): ILK, ITGB1, PARVA, PXN